Organism: Panicum hallii ("FIL2")

Inferred computationally, by protein orthology, from the curated rice pathway; names of forms and residue numbers follow that pathway's proteins.

Steps, following the curated links (steps without a link are placed after those that make their inputs):

Reaction 1: L-Glu converts to NAcGlu
Equation: L-Glu + Ac-CoA => NAcGlu + CoA-SH
Takes place in: plastid stroma
Enzyme or catalyst: GQ55_9G428800, L-glutamate N-acetyltransferase activity, acting on acetyl-CoA as donor (EC 2.3.1.1)
Where:
  L-Glu = L-glutamate(1-)
  Ac-CoA = acetyl-CoA(4-)
  NAcGlu = N-acetyl-L-glutamic acid
  CoA-SH = coenzyme A(4-)
Leads to: step 2

Reaction 2: Conversion of NAcGlu to N-acetylglutamyl phosphate
Equation: NAcGlu + ATP => N-acetylglutamyl-phosphate + ADP
Takes place in: plastid stroma
Enzyme or catalyst: Acetylglutamate kinase, acetylglutamate kinase activity (EC 2.7.2.8)
Where:
  N-acetylglutamyl-phosphate = N-acetyl-L-gamma-glutamyl phosphate
  Acetylglutamate kinase = any of GQ55_1G326000, GQ55_7G236300
Leads to: step 3

Reaction 3: Conversion of N-acetylglutamyl phosphate to N-acetyl-L-glutamate-5-semialdehyde
Equation: N-acetylglutamyl-phosphate + NADPH => N-acetyl-L-glutamate 5-semialdehyde + NADP+ + Pi
Takes place in: plastid stroma
Enzyme or catalyst: GQ55_9G159900, N-acetyl-gamma-glutamyl-phosphate reductase (NADP+) activity (EC 1.2.1.38)
Where:
  N-acetyl-L-glutamate 5-semialdehyde = 2-acetamido-5-oxopentanoic acid
Leads to: step 4

Reaction 4: Conversion of L-Glu to N-acetyl-L-ornithine
Equation: L-Glu + N-acetyl-L-glutamate 5-semialdehyde => N-acetyl-L-ornithine + 2OG
Takes place in: plastid stroma
Enzyme or catalyst: GQ55_3G099600, aspartate-semialdehyde dehydrogenase (NADP+) activity (EC 1.2.1.11)
Where:
  N-acetyl-L-ornithine = N(2)-acetyl-L-ornithine
  2OG = 2-oxoglutarate(2-)
Leads to: step 5
Leads on, in another pathway, to: Synthesis of L-Ornithine catalyzed by deacetylase

Reaction 5: Synthesis of L-Ornithine catalyzed by acetyltransferase
Equation: N-acetyl-L-ornithine + L-Glu => L-Orn + NAcGlu
Takes place in: plastid stroma
Enzyme or catalyst: GQ55_9G521400, L-glutamate N-acetyltransferase activity, acting on acetyl-L-ornithine as donor (EC 2.3.1.35)
Where:
  L-Orn = L-ornithinium(1+)
Leads to: step 6
Leads on, in another pathway, to: ornithine carbamoyltransferase; Conversion of L-Ornithine to L-citrulline; ornithine carbamoyltransferase (L-ornithine to L-citrulline)

Reaction 6: Ornithine carbamoyltransferase
Equation: L-Orn + CAP => L-Cit + Pi
Takes place in: plastid stroma
Where:
  CAP = carbamoyl phosphate
  L-Cit = L-citrulline zwitterion

Reaction 7: Conversion of L-citrulline to L-argininosuccinate
Equation: L-Asp + L-Cit + ATP => N-(L-Arginino)succinate + PPi + adenosine 5'-monophosphate
Takes place in: plastid stroma
Enzyme or catalyst: GQ55_3G061600, argininosuccinate synthase activity (EC 6.3.4.5)
Where:
  L-Asp = L-aspartate(1-)
  N-(L-Arginino)succinate = (N(omega)-L-arginino)succinate(1-)
Follows, from another pathway: Conversion of L-Ornithine to L-citrulline

Genes (7): GQ55_1G326000, GQ55_3G061600, GQ55_3G099600, GQ55_7G236300, GQ55_9G159900, GQ55_9G428800, GQ55_9G521400

Name of the pathway: Arginine biosynthesis II (acetyl cycle)
Plant Reactome R-PHA-1119622; GO: obsolete L-arginine biosynthetic process via ornithine (GO:0042450)

Parent pathway: Amino acid biosynthesis